Photosynthesis > photophosphorylation > chlororespiration > NADH dehydrogenase-like (NDH) complex > electron donor-binding subcomplex E > component NdhS
Utricularia gibba, MapMan bin assignment (PLAZA 5.0)

Identifier: 1.1.8.1.5.1
Parent bin: Photosynthesis > photophosphorylation > chlororespiration > NADH dehydrogenase-like (NDH) complex > electron donor-binding subcomplex E

Genes assigned to this bin (1):
- unitig_32.g10973
